Organism: Aquilegia oxysepala
Source: MapMan bin assignment (PLAZA 5.0)

Genes assigned to this bin (1):
- Aqoxy5G04345

MapMan bin: Vesicle trafficking > post-Golgi trafficking > vesicle tethering > HOPS/CORVET tethering complexes > CORVET-specific component VPS8
Identifier: 22.3.4.9.8
Parent bin: Vesicle trafficking > post-Golgi trafficking > vesicle tethering > HOPS/CORVET tethering complexes
